One subsystem of EMBL GEMs Chitinophaga terrae Kim and Jung 2007 DSM 23920, a genome-scale metabolic model of Chitinophaga terrae Kim and Jung 2007 DSM 23920: 3 reactions and 2 genes.
The model file names no subsystems; reactions are grouped by the subsystem or pathway that their identifiers have in BiGG, VMH, KEGG or MetaCyc, so a group may be only a fragment of its pathway.

1. Glycine C acetyltransferase  irreversible, EC 2.3.1.37
   L-2-Amino-3-oxobutanoate + CoA → Acetyl-CoA + Glycine  (cytosol)
   Genes: WP_089765239.1

2. L-allo-Threonine Aldolase, EC 4.1.2.5
   L-Allo-threonine → Acetaldehyde + Glycine  (cytosol)
   Genes: WP_089762581.1

3. Threonine aldolase, EC 4.1.2.5
   L-Threonine → Acetaldehyde + Glycine  (cytosol)
   Genes: WP_089762581.1

Subsystem: Glycine, serine, alanine, and threonine metabolism